Organism: Cryobacterium zongtaii. Proteins placed by automatic annotation (unreviewed entries).

Sub-pathway: glycine from L-serine
Step 1 of 1: glycine hydroxymethyltransferase (EC 2.1.2.1). Genes: glyA (C3B61_00970, A0A2S3ZND9)
  (6R)-5,10-methylene-5,6,7,8-tetrahydrofolate + glycine + H2O = (6S)-5,6,7,8-tetrahydrofolate + L-serine [RHEA:15481]

Pathway: glycine biosynthesis (amino-acid biosynthesis) in Cryobacterium zongtaii.
